MapMan bin: Cell wall organisation > hemicellulose > xyloglucan > modification and degradation > alpha-L-fucosidase (FXG)
Species: Populus trichocarpa
Database: MapMan bin assignment (PLAZA 5.0)
Identifier: 21.2.1.2.7
Parent bin: Cell wall organisation > hemicellulose > xyloglucan > modification and degradation

Genes assigned to this bin (6):
LOC7477780 LOC7477081 LOC7469156 Potri.002G083800 LOC7473207 LOC7466469
